# 29974.t000006 targets

Organism: Ricinus communis
Source: PlantRegMap
Method: promoter motif matches that lie in conserved elements or pass the FunTFBS conservation filter

Targets with a functional binding site (FunTFBS) (3):
28470.t000005, 29838.t000100, 29841.t000093

Targets with a motif in a conserved element (30):
27461.t000001, 27757.t000001, 27964.t000011, 28104.t000001, 28152.t000037, 28162.t000008, 28176.t000009, 28470.t000001, 29092.t000020, 29308.t000005, 29623.t000005, 29646.t000061, 29676.t000075, 29701.t000020, 29739.t000064, 29841.t000132, 29842.t000192, 29889.t000116, 29929.t000127, 29950.t000055, 30026.t000024, 30076.t000033, 30078.t000141, 30116.t000015, 30146.t000066,
30168.t000001, 30169.t000173, 30174.t000159, 30190.t000415, 31177.t000002
